MapMan bin: External stimuli response > temperature > heat response
Species: Capsicum annuum
Database: MapMan bin assignment (PLAZA 5.0)
Identifier: 26.4.2
Parent bin: External stimuli response > temperature
Child terms with annotated genes: External stimuli response > temperature > heat response > transcriptional regulator (HsfA1) (3); External stimuli response > temperature > heat response > monogalactosyldiacylglycerol lipase (HIL1) (1); External stimuli response > temperature > heat response > cytosolic chaperone (Hsp101) (1); External stimuli response > temperature > heat response > organellar chaperone (Clp-p/Clp-m) (1)

External stimuli response > temperature > heat response > transcriptional regulator (HsfA1) (3):
- CAN.G1131.21
- CAN.G137.1
- CAN.G298.55

External stimuli response > temperature > heat response > monogalactosyldiacylglycerol lipase (HIL1) (1):
CAN.G812.39

External stimuli response > temperature > heat response > cytosolic chaperone (Hsp101) (1):
CAN.G479.16

External stimuli response > temperature > heat response > organellar chaperone (Clp-p/Clp-m) (1):
- CAN.G206.203
